Tetrahydrofolate interconversion in Oceanodroma tethys

Class: One-carbon metabolism. Proteins placed by automatic annotation (unreviewed entries).

Member: glycine hydroxymethyltransferase (EC 2.1.2.1). Genes: Shmt1 (HYDTET_R06132, A0A7K9LUA0)
  (6R)-5,10-methylene-5,6,7,8-tetrahydrofolate + glycine + H2O = (6S)-5,6,7,8-tetrahydrofolate + L-serine [RHEA:15481]
Member: methylenetetrahydrofolate reductase (NADPH) (EC 1.5.1.53); methylenetetrahydrofolate reductase [NAD(P)H] (EC 1.5.1.20). Genes: Mthfr (HYDTET_R03446, A0A7K9MWM4)
  (6S)-5-methyl-5,6,7,8-tetrahydrofolate + NADP(+) = (6R)-5,10-methylene-5,6,7,8-tetrahydrofolate + NADPH + H(+) [RHEA:19817]
Member: methenyltetrahydrofolate cyclohydrolase (EC 3.5.4.9); formate--tetrahydrofolate ligase (EC 6.3.4.3). Genes: Mthfd1 (HYDTET_R01029, A0A7K9M361)
  (6R)-5,10-methenyltetrahydrofolate + H2O = (6R)-10-formyltetrahydrofolate + H(+) [RHEA:23700]
  (6S)-5,6,7,8-tetrahydrofolate + formate + ATP = (6R)-10-formyltetrahydrofolate + ADP + phosphate [RHEA:20221]
Other members. Genes: Mthfd1l (HYDTET_R01372, A0A7K9M0U7), Shmt2 (HYDTET_R04930, A0A7K9MHY7)
